MapMan bin: Chromatin organisation > nucleosome remodeling > INO80 chromatin remodeling complex > ATPase component Ino80
Species: Carica papaya
Database: MapMan bin assignment (PLAZA 5.0)
Identifier: 12.4.3.1
Parent bin: Chromatin organisation > nucleosome remodeling > INO80 chromatin remodeling complex

Genes assigned to this bin (1):
- Cpa.g.sc182.16
